# Ribosome - Dialister sp. UW_FK_DIAL1_1
KEGG pathway diu03010
Organism: Dialister sp. UW_FK_DIAL1_1 (Prokaryotes > Bacteria > other Bacillota > Dialister)
Projected from a reference pathway through KEGG orthologs, so not all of it need apply to this organism.
Only part of this genome's gene assignments is listed here.
Class: Genetic Information Processing > Translation

[Genes]
  rplK (ACFWUL_08825): large subunit ribosomal protein L11 [K02867]
  rplN (ACFWUL_09825): large subunit ribosomal protein L14 [K02874]
  rplP (ACFWUL_09840): large subunit ribosomal protein L16 [K02878]
  rplR (ACFWUL_09795): large subunit ribosomal protein L18 [K02881]
  rplT (ACFWUL_04290): large subunit ribosomal protein L20 [K02887]
  rplU (ACFWUL_05650): large subunit ribosomal protein L21 [K02888]
  rplV (ACFWUL_09850): large subunit ribosomal protein L22 [K02890]
  rplW (ACFWUL_09865): large subunit ribosomal protein L23 [K02892]
  rplX (ACFWUL_09820): large subunit ribosomal protein L24 [K02895]
  rpmA (ACFWUL_05640): large subunit ribosomal protein L27 [K02899]
  rpmB (ACFWUL_08575): large subunit ribosomal protein L28 [K02902]
  rpmC (ACFWUL_09835): large subunit ribosomal protein L29 [K02904]
  rplC (ACFWUL_09875): large subunit ribosomal protein L3 [K02906]
  rpmD (ACFWUL_09785): large subunit ribosomal protein L30 [K02907]
  rpmE (ACFWUL_06820): large subunit ribosomal protein L31 [K02909]
  rpmH (ACFWUL_00465): large subunit ribosomal protein L34 [K02914]
  rpmI (ACFWUL_04285): large subunit ribosomal protein L35 [K02916]
  rpmJ (ACFWUL_09755): large subunit ribosomal protein L36 [K02919]
  rplE (ACFWUL_09815): large subunit ribosomal protein L5 [K02931]
  rplL (ACFWUL_08810): large subunit ribosomal protein L7/L12 [K02935]
  ispH (ACFWUL_03205): small subunit ribosomal protein S1 [K02945]
  rpsK (ACFWUL_09745): small subunit ribosomal protein S11 [K02948]
  rpsL (ACFWUL_01135): small subunit ribosomal protein S12 [K02950]
  rpsM (ACFWUL_09750): small subunit ribosomal protein S13 [K02952]
  rpsN (ACFWUL_09810): small subunit ribosomal protein S14 [K02954]
  rpsP (ACFWUL_02105): small subunit ribosomal protein S16 [K02959]
  rpsQ (ACFWUL_09830): small subunit ribosomal protein S17 [K02961]
  rpsR (ACFWUL_03110): small subunit ribosomal protein S18 [K02963]
  rpsS (ACFWUL_09855): small subunit ribosomal protein S19 [K02965]
  rpsB (ACFWUL_06650): small subunit ribosomal protein S2 [K02967]
  rpsU (ACFWUL_07925): small subunit ribosomal protein S21 [K02970]
  rpsC (ACFWUL_09845): small subunit ribosomal protein S3 [K02982]
  rpsD (ACFWUL_03155): small subunit ribosomal protein S4 [K02986]
  rpsE (ACFWUL_09790): small subunit ribosomal protein S5 [K02988]
  rpsF (ACFWUL_03100): small subunit ribosomal protein S6 [K02990]
  rpsG (ACFWUL_01140): small subunit ribosomal protein S7 [K02992]
  rpsH (ACFWUL_09805): small subunit ribosomal protein S8 [K02994]
  rpsI (ACFWUL_07520): small subunit ribosomal protein S9 [K02996]
  rpl7Ae (ACFWUL_01130): large subunit ribosomal protein L7A [K07590]
